# Phytohormone action > auxin > perception and signal transduction > transcriptional repressor (IAA/AUX)

Organism: Solanum lycopersicum
Source: MapMan bin assignment (PLAZA 5.0)

Genes assigned to this bin (24):
IAA13, IAA15, IAA16, IAA17, IAA19, IAA2, IAA26, IAA27, IAA29, IAA3, IAA32, IAA4, IAA5, IAA7, IAA8, IAA9, LOC101055541, LOC101055547, LOC101055550, LOC101055551, LOC101055554, LOC101055555, LOC101055556, Solyc09g064530.3

Identifier: 11.2.2.2
Parent bin: Phytohormone action > auxin > perception and signal transduction
